Organism: Trypanosoma rangeli SC58. Proteins placed by automatic annotation (unreviewed entries).

Other members. Genes: TRSC58_02060 (A0A061J7Y6)

Pathway: GMP biosynthesis (purine metabolism) in Trypanosoma rangeli SC58.
